Organism: Amycolatopsis echigonensis. Proteins placed by automatic annotation (unreviewed entries).

Other members. Genes: pafA (ATK30_8085, A0A2N3WTD5)

Pathway: protein pupylation (protein modification) in Amycolatopsis echigonensis.
